A KEGG organism pathway
Organism: Lichenihabitans sp. PAMC28606 (Prokaryotes > Bacteria > Alphaproteobacteria > Lichenihabitans)
Projected from a reference pathway through KEGG orthologs, so not all of it need apply to this organism.

Reactions:
  Benzonitrile => Benzoate. Benzonitrile + 2 H2O <=> Benzoate + Ammonia (R05591, EC 3.5.5.1). Catalysed by nitrilase: LGH83_18150.
  Benzamide => Benzoate. Benzamide + H2O <=> Benzoate + Ammonia (R05590, EC 3.5.1.4). Catalysed by amidase: LGH83_11310, LGH83_04735, LGH83_05410, LGH83_05415.

Name of this pathway: Aminobenzoate degradation - Lichenihabitans sp. PAMC28606
KEGG pathway liz00627
Class: Metabolism > Xenobiotics biodegradation and metabolism
